Organism: Homo sapiens. Proteins placed by automatic annotation (unreviewed entries).

Member: phosphoenolpyruvate carboxykinase (GTP) (EC 4.1.1.32). Genes: PCK2 (Q6IB91), PCK2 (hCG_40169, A0A384MTT2)
  oxaloacetate + GTP = phosphoenolpyruvate + GDP + CO2 [RHEA:10388]
Member: phosphoenolpyruvate carboxykinase (GTP) (EC 4.1.1.32). Genes: B4E1E8
  oxaloacetate + GTP = phosphoenolpyruvate + GDP + CO2 [RHEA:10388]
  L-seryl-[protein] + GTP = O-phospho-L-seryl-[protein] + GDP + H(+) [RHEA:64020]
Member: fructose-bisphosphatase (EC 3.1.3.11). Genes: B2RE74, FBP1 (hCG_1640493, Q2TU34), FBP1 (A0A3B3IUC7)
  beta-D-fructose 1,6-bisphosphate + H2O = beta-D-fructose 6-phosphate + phosphate [RHEA:11064]
Member: triose-phosphate isomerase (EC 5.3.1.1); methylglyoxal synthase (EC 4.2.3.3). Genes: B4DUI5, Q2QD09, Q53HE2, TPI1 (U3KPS5), HEL-S-49 (V9HWK1)
  D-glyceraldehyde 3-phosphate = dihydroxyacetone phosphate [RHEA:18585]
  dihydroxyacetone phosphate = methylglyoxal + phosphate [RHEA:17937]
Other members. Genes: PCK2 (H0YM31)

Pathway: gluconeogenesis (carbohydrate biosynthesis) in Homo sapiens.
